Organism: Beta vulgaris
Source: MapMan bin assignment (PLAZA 5.0)

Genes assigned to this bin (1):
- EL10Ac6g15062

MapMan bin: Protein biosynthesis > mRNA quality control > Exon Junction complex (EJC) > peripheral components > component ACINUS
Identifier: 17.3.1.2.4
Parent bin: Protein biosynthesis > mRNA quality control > Exon Junction complex (EJC) > peripheral components
